Organism: Chenopodium quinoa
Source: MapMan bin assignment (PLAZA 5.0)

Genes assigned to this bin (4):
- LOC110714528 (fluoride export protein 1-like)
- AUR62036406
- LOC110725333 (fluoride export protein 1-like)
- LOC110735503 (fluoride export protein 1-like)

MapMan bin: Solute transport > channels > fluoride anion export channel (FEX)
Identifier: 24.3.16
Parent bin: Solute transport > channels
